EMBL GEMs Orientia tsutsugamushi str Boryong: Alternate Carbon Metabolism
Organism: Orientia tsutsugamushi str Boryong
18 reactions and 5 genes.
The model file names no subsystems; reactions are grouped by the subsystem or pathway that their identifiers have in BiGG, VMH, KEGG or MetaCyc, so a group may be only a fragment of its pathway.

- N-acetylmuramate 6-phosphate + H2O -> N-Acetyl-D-glucosamine 6-phosphate + D-Lactate in the cytosol. N-acetylmuramate 6-phosphate hydrolase (EC 4.2.1.126), no gene assigned.
- N-Acetyl-D-mannosamine 6-phosphate <-> N-Acetyl-D-glucosamine 6-phosphate in the cytosol. N-acetylmannosamine 6-phosphate epimerase (EC 5.1.3.9), no gene assigned.
- N-Acetylneuraminate -> N-Acetyl-D-mannosamine + Pyruvate in the cytosol. N-Acetylneuraminate lyase (EC 4.1.3.3), no gene assigned.
- N-Acetyl-D-mannosamine + ATP -> N-Acetyl-D-mannosamine 6-phosphate + ADP + H+ in the cytosol. N-acetyl-D-mannosamine kinase (EC 2.7.1.60), no gene assigned.
- D-Glyceraldehyde + H+ + NADH <-> Glycerol + NAD+ in the cytosol. Alcohol dehydrogenase (glycerol) (EC 1.1.1.72), no gene assigned.
- D Arabinose <-> D-Ribulose in the cytosol. L-fucose isomerase (EC 5.3.1.3), encoded by WP_011944749.1.
- H2O + Cyclic diguanosine monophosphate -> H+ + 5-Phosphoguanylyl(3->5)guanosine in the cytosol. 3,5-cyclic-nucleotide phosphodiesterase, encoded by WP_011944345.1 or WP_011944869.1.
- Cytidine + H2O -> Cytosine + D-Ribose in the cytosol. Cytidine hydrolase (EC 3.2.2.8), no gene assigned.
- ATP + D-Ribose -> ADP + H+ + Alpha-D-Ribose 5-phosphate in the cytosol. Ribokinase (EC 2.7.1.15), no gene assigned.
- Alpha-D-Ribose 1-phosphate <-> Alpha-D-Ribose 5-phosphate in the cytosol. Phosphopentomutase (EC 5.4.2, 5.4.2.2, 5.4.2.7), no gene assigned.
- Glycerol 3-phosphate + NADP+ <-> Dihydroxyacetone phosphate + H+ + NADPH in the cytosol. Glycerol-3-phosphate dehydrogenase (NADP) (EC 1.1.1.94), encoded by WP_011944851.1.
- (3S)-3-Hydroxyadipyl-CoA + NAD+ <-> H+ + NADH + 3-Oxoadipyl-CoA in the cytosol. 3-hydroxyadipyl-CoA dehydrogenase (NAD+) (EC 1.1.1.35), no gene assigned.
- Myo-Inositol + NADP+ <-> H+ + NADPH + 2-Inosose in the cytosol. Ketoinositol reductase, no gene assigned.
- 2-Methylcitrate -> Cis-2-Methylaconitate + H2O in the cytosol. 2-methylcitrate dehydratase (EC 4.2.1.79), no gene assigned.
- Cis-2-Methylaconitate + H2O <-> Methylisocitrate in the cytosol. 2-methylisocitrate dehydratase (EC 4.2.1.99), encoded by WP_080571884.1.
- 2-Oxobutanoate + CoA -> Formate + Propanoyl-CoA in the cytosol. 2-Oxobutanoate formate lyase (EC 2.3.1.54), no gene assigned.
- D-Glucose <-> D-Fructose in the cytosol. Xylose isomerase (EC 5.3.1.5), no gene assigned.
- ATP + D-Fructose -> ADP + D-Fructose 6-phosphate + H+ in the cytosol. Hexokinase (D-fructose:ATP) (EC 2.7.1.4), no gene assigned.

Genes: WP_011944749.1, WP_011944345.1, WP_011944869.1, WP_011944851.1, WP_080571884.1